Organism: Centipeda artemidis F0399. Proteins placed by automatic annotation (unreviewed entries).

Sub-pathway: L-methionine from S-methyl-5-thio-alpha-D-ribose 1-phosphate
Step 1 of 6: S-methyl-5-thioribose-1-phosphate isomerase (EC 5.3.1.23). Genes: mtnA (HMPREF9555_00470, E7N0H0)
  5-(methylsulfanyl)-alpha-D-ribose 1-phosphate = 5-(methylsulfanyl)-D-ribulose 1-phosphate [RHEA:19989]

Pathway: L-methionine biosynthesis via salvage pathway (amino-acid biosynthesis) in Centipeda artemidis F0399.
